Organism: Pandoraea captiosa. Proteins placed by automatic annotation (unreviewed entries).

Sub-pathway: CMP-3-deoxy-D-manno-octulosonate from 3-deoxy-D-manno-octulosonate and CTP
Step 1 of 1: 3-deoxy-manno-octulosonate cytidylyltransferase (EC 2.7.7.38). Genes: kdsB (PCA31118_02159, A0A5E4ZY12)
  3-deoxy-alpha-D-manno-oct-2-ulosonate + CTP = CMP-3-deoxy-beta-D-manno-octulosonate + diphosphate [RHEA:23448]

Pathway: CMP-3-deoxy-D-manno-octulosonate biosynthesis (nucleotide-sugar biosynthesis) in Pandoraea captiosa.
